Pyruvate metabolism in unclassified Clostridiales 2 (metagenomic species pangenome msp_1175)
Subsystem of Gut microbiome atlas model msp_1175, a genome-scale metabolic model of unclassified Clostridiales 2 (metagenomic species pangenome msp_1175). It holds 5 reactions.
The model file names no subsystems; reactions are grouped by the subsystem or pathway that their identifiers have in BiGG, VMH, KEGG or MetaCyc, so a group may be only a fragment of its pathway.

- PPi + AMP + Phosphoenolpyruvate => ATP + Phosphate + Pyruvate + H+ in the cytosol. ATP:pyruvate,orthophosphate phosphotransferase (EC 2.7.9.1), no gene assigned.
- CoA + Pyruvate => Acetyl-CoA + Formate in the cytosol. Acetyl-CoA:formate C-acetyltransferase (EC 2.3.1.54), no gene assigned.
- Acetyl-CoA + Propionate <=> Acetate + Propionyl-CoA in the cytosol. Acetyl-CoA:propanoate CoA-transferase (EC 2.8.3.1), no gene assigned.
- H2O + (R)-S-Lactoylglutathione => GSH + H+ + D-Lactate in the cytosol. S-(2-Hydroxyacyl)glutathione hydrolase (EC 3.1.2.6), no gene assigned.
- Phosphoenolpyruvate + NDP => Pyruvate + NTP in the cytosol. NTP:pyruvate O2-phosphotransferase (EC 2.7.1.40), no gene assigned.